Transport, Inner Membrane in Loktanella sediminum DSM 28715
Subsystem of EMBL GEMs Loktanella sediminum DSM 28715, a genome-scale metabolic model of Loktanella sediminum DSM 28715. It holds 102 reactions and 52 genes.
The model file names no subsystems; reactions are grouped by the subsystem or pathway that their identifiers have in BiGG, VMH, KEGG or MetaCyc, so a group may be only a fragment of its pathway.

- 1,2-Diacyl-sn-glycerol (ditetradecanoyl, n-C14:0) [periplasm] => 1,2-Diacyl-sn-glycerol (ditetradecanoyl, n-C14:0) [cytosol]. 1,2 diacylglycerol transport via flipping (periplasm to cytoplasm, n-C14:0), no gene assigned.
- 1,2-Diacyl-sn-glycerol (dihexadec-9-enoyl, n-C16:1) [periplasm] => 1,2-Diacyl-sn-glycerol (dihexadec-9-enoyl, n-C16:1) [cytosol]. 1,2 diacylglycerol transport via flipping (periplasm to cytoplasm, n-C16:1), no gene assigned.
- 2-dodecanoyl-sn-glycerol 3-phosphate [periplasm] => 2-dodecanoyl-sn-glycerol 3-phosphate [cytosol]. 2-Acyl-sn-glycero-3-phosphatidate (n-C12:0) transporter via facilitated diffusion (periplasm), no gene assigned.
- 2-tetradecanoyl-sn-glycerol 3-phosphate [periplasm] => 2-tetradecanoyl-sn-glycerol 3-phosphate [cytosol]. 2-Acyl-sn-glycero-3-phosphatidate (n-C14:0) transporter via facilitated diffusion (periplasm), no gene assigned.
- 2-tetradec-7-enoyl-sn-glycerol 3-phosphate [periplasm] => 2-tetradec-7-enoyl-sn-glycerol 3-phosphate [cytosol]. 2-Acyl-sn-glycero-3-phosphatidate (n-C14:1) transporter via facilitated diffusion (periplasm), no gene assigned.
- 2-hexadec-9-enoyl-sn-glycerol 3-phosphate [periplasm] => 2-hexadec-9-enoyl-sn-glycerol 3-phosphate [cytosol]. 2-Acyl-sn-glycero-3-phosphatidate (n-C16:1) transporter via facilitated diffusion (periplasm), no gene assigned.
- 2-Acyl-sn-glycero-3-phosphoethanolamine (n-C14:0) [periplasm] => 2-Acyl-sn-glycero-3-phosphoethanolamine (n-C14:0) [cytosol]. 2-Acyl-sn-glycero-3-phosphoethanolamine (n-C14:0) transporter via facilitated diffusion (periplasm), no gene assigned.
- 2-Acyl-sn-glycero-3-phosphoethanolamine (n-C14:1) [periplasm] => 2-Acyl-sn-glycero-3-phosphoethanolamine (n-C14:1) [cytosol]. 2-Acyl-sn-glycero-3-phosphoethanolamine (n-C14:1) transporter via facilitated diffusion (periplasm), no gene assigned.
- 2-Acyl-sn-glycero-3-phosphoethanolamine (n-C16:0) [periplasm] => 2-Acyl-sn-glycero-3-phosphoethanolamine (n-C16:0) [cytosol]. 2-Acyl-sn-glycero-3-phosphoethanolamine (n-C16:0) transporter via facilitated diffusion (periplasm), no gene assigned.
- 2-Acyl-sn-glycero-3-phosphoethanolamine (n-C16:1) [periplasm] => 2-Acyl-sn-glycero-3-phosphoethanolamine (n-C16:1) [cytosol]. 2-Acyl-sn-glycero-3-phosphoethanolamine (n-C16:1) transporter via facilitated diffusion (periplasm), no gene assigned.
- 2-Acyl-sn-glycero-3-phosphoethanolamine (n-C18:0) [periplasm] => 2-Acyl-sn-glycero-3-phosphoethanolamine (n-C18:0) [cytosol]. 2-Acyl-sn-glycero-3-phosphoethanolamine (n-C18:0) transporter via facilitated diffusion (periplasm), no gene assigned.
- 2-Acyl-sn-glycero-3-phosphoethanolamine (n-C18:1) [periplasm] => 2-Acyl-sn-glycero-3-phosphoethanolamine (n-C18:1) [cytosol]. 2-Acyl-sn-glycero-3-phosphoethanolamine (n-C18:1) transporter via facilitated diffusion (periplasm), no gene assigned.
- H+ [periplasm] + 2-Dehydro-D-gluconate [periplasm] => H+ [cytosol] + 2-Dehydro-D-gluconate [cytosol]. 2DHGLCNkt tpp, no gene assigned.
- H+ [periplasm] + 3-Oxoadipate [periplasm] <=> H+ [cytosol] + 3-Oxoadipate [cytosol]. 3OXOADPt LPAREN pp RPAREN, no gene assigned.
- H+ [periplasm] + 4-Hydroxyphenylacetate [periplasm] => H+ [cytosol] + 4-Hydroxyphenylacetate [cytosol]. 4 hydroxyphenylacetate transport in via proton symport periplasm, encoded by WP_072902892.1.
- Acetate [periplasm] + Sodium [periplasm] <=> Acetate [cytosol] + Sodium [cytosol]. Na+/Acetate symport (periplasm), no gene assigned.
- ATP [cytosol] + H2O [cytosol] + D-Alanyl-D-alanine [periplasm] => ADP [cytosol] + D-Alanyl-D-alanine [cytosol] + H+ [cytosol] + Phosphate [cytosol]. D-alanyl-D-alanine (DalaDala) transport via ABC system (periplasm), encoded by WP_072899799.1 and WP_072899800.1 and WP_072899801.1 and WP_072900183.1.
- ATP [cytosol] + H2O [cytosol] + L-Aspartate [periplasm] => ADP [cytosol] + L-Aspartate [cytosol] + H+ [cytosol] + Phosphate [cytosol]. L-aspartate transport via ABC system (periplasm) (EC 3.6.3.21), encoded by WP_072902712.1 and WP_072902714.1 and WP_072902716.1 and WP_072902718.1.
- ATP [cytosol] + H2O [cytosol] + Butanesulfonate [periplasm] => ADP [cytosol] + Butanesulfonate [cytosol] + H+ [cytosol] + Phosphate [cytosol]. Butanesulfonate transport via ABC system (periplasm), encoded by WP_072900957.1 and WP_072901465.1 and WP_083526253.1.
- ATP [cytosol] + H2O [cytosol] + Cys-Gly [periplasm] => ADP [cytosol] + Cys-Gly [cytosol] + H+ [cytosol] + Phosphate [cytosol]. L-Cysteinylglycine (Cys-Gly) transport via ABC system (periplasm), encoded by WP_072899799.1 and WP_072899800.1 and WP_072899801.1 and WP_072900183.1.
- Choline [periplasm] + H+ [periplasm] => Choline [cytosol] + H+ [cytosol]. Choline transport via proton symport (periplasm), encoded by WP_072900401.1.
- CO2 [periplasm] <=> CO2 [cytosol]. CO2 transporter via diffusion (periplasm), spontaneous (no gene).
- L-Cysteine [cytosol] => L-Cysteine [periplasm]. L-cysteine export via facilitated transport, encoded by WP_072898518.1.
- H+ [periplasm] + 1-deoxy-D-xylulose [periplasm] => 1-deoxy-D-xylulose [cytosol] + H+ [cytosol]. 1-deoxy-d-xyluose transport, no gene assigned.
- ATP [cytosol] + H2O [cytosol] + Ethanesulfonate [periplasm] => ADP [cytosol] + Ethanesulfonate [cytosol] + H+ [cytosol] + Phosphate [cytosol]. Ethanesulfonate transport via ABC system (periplasm), no gene assigned.
- Ethanol [periplasm] <=> Ethanol [cytosol]. Ethanol reversible transport via diffusion (periplasm), spontaneous (no gene).
- ATP [cytosol] + CoA [cytosol] + H+ [periplasm] + Isobutyrate [periplasm] => AMP [cytosol] + H+ [cytosol] + Diphosphate [cytosol] + Isobutyryl-CoA [cytosol]. Fatty-acid--CoA ligase (isobutanoate transport via vectoral Co-A coupling), no gene assigned.
- ATP [cytosol] + Enterochelin [cytosol] + H2O [cytosol] => ADP [cytosol] + H+ [cytosol] + Phosphate [cytosol] + Enterochelin [periplasm]. Enterochelin transport2 via ABC system periplasm, encoded by WP_083526316.1.
- Formamide [cytosol] <=> Formamide [periplasm]. Formamide transport, no gene assigned.
- ATP [cytosol] + H2O [cytosol] + Sn-Glycero-3-phosphocholine [periplasm] => ADP [cytosol] + Sn-Glycero-3-phosphocholine [cytosol] + H+ [cytosol] + Phosphate [cytosol]. Sn-glycerol-3-phosphocholine transport via ABC system (periplasm), encoded by WP_072900921.1 and WP_072900923.1 and WP_072901455.1 and WP_072901457.1.
- ATP [cytosol] + H2O [cytosol] + Sn-Glycero-3-phosphoethanolamine [periplasm] => ADP [cytosol] + Sn-Glycero-3-phosphoethanolamine [cytosol] + H+ [cytosol] + Phosphate [cytosol]. Sn-glycerol-3-phosphoethanolamine transport via ABC system (periplasm), encoded by WP_072900921.1 and WP_072900923.1 and WP_072901455.1 and WP_072901457.1.
- ATP [cytosol] + H2O [cytosol] + Glycerophosphoglycerol [periplasm] => ADP [cytosol] + Glycerophosphoglycerol [cytosol] + H+ [cytosol] + Phosphate [cytosol]. Sn-glycerol-3-phosphoglycerol transport via ABC system (periplasm), encoded by WP_072900921.1 and WP_072900923.1 and WP_072901455.1 and WP_072901457.1.
- ATP [cytosol] + H2O [cytosol] + D-Glucose [periplasm] => ADP [cytosol] + D-Glucose [cytosol] + H+ [cytosol] + Phosphate [cytosol]. D-glucose transport via ABC system (periplasm) (EC 3.6.3.17), encoded by WP_072901692.1 and WP_072901694.1 and WP_072901696.1 and WP_083526286.1.
- ATP [cytosol] + H2O [cytosol] + L-Glutamate [periplasm] => ADP [cytosol] + L-Glutamate [cytosol] + H+ [cytosol] + Phosphate [cytosol]. L-glutamate transport via ABC system (periplasm) (EC 3.6.3.21), encoded by WP_072902712.1 and WP_072902714.1 and WP_072902716.1 and WP_072902718.1.
- ATP [cytosol] + H2O [cytosol] + Glycerol 2-phosphate [periplasm] => ADP [cytosol] + Glycerol 2-phosphate [cytosol] + H+ [cytosol] + Phosphate [cytosol]. Sn-Glycerol 2-phosphate transport via ABC system (periplasm), encoded by WP_072900921.1 and WP_072900923.1 and WP_072901455.1 and WP_072901457.1.
- ATP [cytosol] + H2O [cytosol] + Glycerol 3-phosphate [periplasm] => ADP [cytosol] + Glycerol 3-phosphate [cytosol] + H+ [cytosol] + Phosphate [cytosol]. Sn-Glycerol 3-phosphate transport via ABC system (periplasm) (EC 3.6.3.20), encoded by WP_072900921.1 and WP_072900923.1 and WP_072901455.1 and WP_072901457.1.
- Glycerol [cytosol] <=> Glycerol [periplasm]. Glycerol transport via channel (periplasm), spontaneous (no gene).
- ATP [cytosol] + H2O [cytosol] + Reduced glutathione [periplasm] => ADP [cytosol] + Reduced glutathione [cytosol] + H+ [cytosol] + Phosphate [cytosol]. Reduced glutathione via ABC system (periplasm), encoded by (WP_072899126.1 and WP_072899780.1 and WP_072899800.1 and WP_072899801.1) or (WP_072899780.1 and WP_072899783.1 and WP_072899800.1 and WP_072899801.1).
- H2O [periplasm] <=> H2O [cytosol]. H2O transport via diffusion (periplasm), encoded by WP_072899154.1 or WP_072899256.1 (can also be spontaneous).
- Hydrogen sulfide [cytosol] => Hydrogen sulfide [periplasm]. H2s transport (periplasm), spontaneous (no gene).
- H2 [periplasm] <=> H2 [cytosol]. Hydrogen transport diffusion (periplasm), spontaneous (no gene).
- H+ [periplasm] + Hexanoate (n-C6:0) [periplasm] <=> H+ [cytosol] + Hexanoate (n-C6:0) [cytosol]. Hexanoate transport via proton symport, reversible (periplasm), no gene assigned.
- ATP [cytosol] + H2O [cytosol] + L-Histidine [periplasm] => ADP [cytosol] + H+ [cytosol] + L-Histidine [cytosol] + Phosphate [cytosol]. L-histidine transport via ABC system (periplasm) (EC 3.6.3.21), encoded by (WP_072899318.1 and WP_072899320.1) or (WP_072902712.1 and WP_072902714.1 and WP_072902716.1 and WP_072902718.1).
- ATP [cytosol] + H2O [cytosol] + L-Isoleucine [periplasm] => ADP [cytosol] + H+ [cytosol] + L-Isoleucine [cytosol] + Phosphate [cytosol]. L-isoleucine transport via ABC system (periplasm), encoded by WP_072902712.1 and WP_072902714.1 and WP_072902716.1 and WP_072902718.1.
- ATP [cytosol] + H2O [cytosol] + Isethionic acid [periplasm] => ADP [cytosol] + H+ [cytosol] + Isethionic acid [cytosol] + Phosphate [cytosol]. Isethionate transport via ABC system (periplasm), encoded by WP_072900957.1 and WP_072901465.1 and WP_083526253.1.
- ATP [cytosol] + H2O [cytosol] + KDO(2)-lipid IV(A) [cytosol] => ADP [cytosol] + H+ [cytosol] + Phosphate [cytosol] + KDO(2)-lipid IV(A) [periplasm]. KDO(2)-lipid IV A transport via ABC system (periplasm), encoded by WP_072898341.1 or WP_072902476.1.
- ATP [cytosol] + H2O [cytosol] + L-Leucine [periplasm] => ADP [cytosol] + H+ [cytosol] + L-Leucine [cytosol] + Phosphate [cytosol]. L-leucine transport via ABC system (periplasm), encoded by WP_072902712.1 and WP_072902714.1 and WP_072902716.1 and WP_072902718.1.
- Methanol [periplasm] <=> Methanol [cytosol]. Methanol reversible transport via diffusion (periplasm), spontaneous (no gene).
- ATP [cytosol] + H2O [cytosol] + L-Methionine [periplasm] => ADP [cytosol] + H+ [cytosol] + L-Methionine [cytosol] + Phosphate [cytosol]. L-methionine transport via ABC system (periplasm), encoded by WP_072902712.1 and WP_072902714.1 and WP_072902716.1 and WP_072902718.1.
- Nickel [cytosol] + H+ [periplasm] + Potassium [periplasm] => H+ [cytosol] + Potassium [cytosol] + Nickel [periplasm]. Nickel transport out via antiport (periplasm), no gene assigned.
- H+ [periplasm] + Nitrate [periplasm] => H+ [cytosol] + Nitrate [cytosol]. Nitrate transport in via proton symport (periplasm), no gene assigned.
- Formate [cytosol] + Oxalate [periplasm] <=> Oxalate [cytosol] + Formate [periplasm]. Oxalate:Formate antiporter (periplasm), no gene assigned.
- ATP [cytosol] + H2O [cytosol] + 1,2-didodecanoyl-sn-glycerol 3-phosphate [cytosol] => ADP [cytosol] + H+ [cytosol] + Phosphate [cytosol] + 1,2-didodecanoyl-sn-glycerol 3-phosphate [periplasm]. Phosphatidate transport via ABC system (n-C12:0, periplasm), encoded by WP_072898341.1 or WP_072902476.1.
- ATP [cytosol] + H2O [cytosol] + 1,2-ditetradecanoyl-sn-glycerol 3-phosphate [cytosol] => ADP [cytosol] + H+ [cytosol] + Phosphate [cytosol] + 1,2-ditetradecanoyl-sn-glycerol 3-phosphate [periplasm]. Phosphatidate transport via ABC system (n-C14:0, periplasm), encoded by WP_072898341.1 or WP_072902476.1.
- ATP [cytosol] + H2O [cytosol] + 1,2-ditetradec-7-enoyl-sn-glycerol 3-phosphate [cytosol] => ADP [cytosol] + H+ [cytosol] + Phosphate [cytosol] + 1,2-ditetradec-7-enoyl-sn-glycerol 3-phosphate [periplasm]. Phosphatidate transport via ABC system (n-C14:1, periplasm), encoded by WP_072898341.1 or WP_072902476.1.
- ATP [cytosol] + H2O [cytosol] + 1,2-dihexadecanoyl-sn-glycerol 3-phosphate [cytosol] => ADP [cytosol] + H+ [cytosol] + Phosphate [cytosol] + 1,2-dihexadecanoyl-sn-glycerol 3-phosphate [periplasm]. Phosphatidate transport via ABC system (n-C16:0, periplasm), encoded by WP_072898341.1 or WP_072902476.1.
- ATP [cytosol] + H2O [cytosol] + 1,2-dihexadec-9-enoyl-sn-glycerol 3-phosphate [cytosol] => ADP [cytosol] + H+ [cytosol] + Phosphate [cytosol] + 1,2-dihexadec-9-enoyl-sn-glycerol 3-phosphate [periplasm]. Phosphatidate transport via ABC system (n-C16:1, periplasm), encoded by WP_072898341.1 or WP_072902476.1.
- ATP [cytosol] + H2O [cytosol] + 1,2-dioctadecanoyl-sn-glycerol 3-phosphate [cytosol] => ADP [cytosol] + H+ [cytosol] + Phosphate [cytosol] + 1,2-dioctadecanoyl-sn-glycerol 3-phosphate [periplasm]. Phosphatidate transport via ABC system (n-C18:0, periplasm), encoded by WP_072898341.1 or WP_072902476.1.
- ATP [cytosol] + H2O [cytosol] + 1,2-dioctadec-11-enoyl-sn-glycerol 3-phosphate [cytosol] => ADP [cytosol] + H+ [cytosol] + Phosphate [cytosol] + 1,2-dioctadec-11-enoyl-sn-glycerol 3-phosphate [periplasm]. Phosphatidate transport via ABC system (n-C18:1, periplasm), encoded by WP_072898341.1 or WP_072902476.1.
- ATP [cytosol] + H2O [cytosol] + Phosphatidylethanolamine (didodecanoyl, n-C12:0) [cytosol] => ADP [cytosol] + H+ [cytosol] + Phosphate [cytosol] + Phosphatidylethanolamine (didodecanoyl, n-C12:0) [periplasm]. Phosphatidylethanolamine transport via ABC system (n-C12:0, periplasm), encoded by WP_072898341.1 or WP_072899706.1 or WP_072902476.1.
- ATP [cytosol] + H2O [cytosol] + Phosphatidylethanolamine (ditetradecanoyl, n-C14:0) [cytosol] => ADP [cytosol] + H+ [cytosol] + Phosphate [cytosol] + Phosphatidylethanolamine (ditetradecanoyl, n-C14:0) [periplasm]. Phosphatidylethanolamine transport via ABC system (n-C14:0, periplasm), encoded by WP_072898341.1 or WP_072902476.1.
- ATP [cytosol] + H2O [cytosol] + Phosphatidylethanolamine (ditetradec-7-enoyl, n-C14:1) [cytosol] => ADP [cytosol] + H+ [cytosol] + Phosphate [cytosol] + Phosphatidylethanolamine (ditetradec-7-enoyl, n-C14:1) [periplasm]. Phosphatidylethanolamine transport via ABC system (n-C14:1, periplasm), encoded by WP_072898341.1 or WP_072902476.1.
- ATP [cytosol] + H2O [cytosol] + Phosphatidylethanolamine (dihexadecanoyl, n-C16:0) [cytosol] => ADP [cytosol] + H+ [cytosol] + Phosphate [cytosol] + Phosphatidylethanolamine (dihexadecanoyl, n-C16:0) [periplasm]. Phosphatidylethanolamine transport via ABC system (n-C16:0, periplasm), encoded by WP_072898341.1 or WP_072899706.1 or WP_072902476.1.
- ATP [cytosol] + H2O [cytosol] + Phosphatidylethanolamine (dihexadec-9enoyl, n-C16:1) [cytosol] => ADP [cytosol] + H+ [cytosol] + Phosphate [cytosol] + Phosphatidylethanolamine (dihexadec-9enoyl, n-C16:1) [periplasm]. Phosphatidylethanolamine transport via ABC system (n-C16:1, periplasm), encoded by WP_072898341.1 or WP_072899706.1 or WP_072902476.1.
- ATP [cytosol] + H2O [cytosol] + Phosphatidylethanolamine (dioctadecanoyl, n-C18:0) [cytosol] => ADP [cytosol] + H+ [cytosol] + Phosphate [cytosol] + Phosphatidylethanolamine (dioctadecanoyl, n-C18:0) [periplasm]. Phosphatidylethanolamine transport via ABC system (n-C18:0, periplasm), encoded by WP_072898341.1 or WP_072899706.1 or WP_072902476.1.
- ATP [cytosol] + H2O [cytosol] + Phosphatidylethanolamine (dioctadec-11-enoyl, n-C18:1) [cytosol] => ADP [cytosol] + H+ [cytosol] + Phosphate [cytosol] + Phosphatidylethanolamine (dioctadec-11-enoyl, n-C18:1) [periplasm]. Phosphatidylethanolamine transport via ABC system (n-C18:1, periplasm), encoded by WP_072898341.1 or WP_072899706.1 or WP_072902476.1.
- ATP [cytosol] + H2O [cytosol] + Phosphatidylglycerol (didodecanoyl, n-C12:0) [cytosol] => ADP [cytosol] + H+ [cytosol] + Phosphate [cytosol] + Phosphatidylglycerol (didodecanoyl, n-C12:0) [periplasm]. Phosphatidylglycerol transport via ABC system (n-C12:0, periplasm), encoded by WP_072898341.1 or WP_072902476.1.
- ATP [cytosol] + H2O [cytosol] + Phosphatidylglycerol (ditetradecanoyl, n-C14:0) [cytosol] => ADP [cytosol] + H+ [cytosol] + Phosphate [cytosol] + Phosphatidylglycerol (ditetradecanoyl, n-C14:0) [periplasm]. Phosphatidylglycerol transport via ABC system (n-C14:0, periplasm), encoded by WP_072898341.1 or WP_072902476.1.
- ATP [cytosol] + H2O [cytosol] + Phosphatidylglycerol (ditetradec-7-enoyl, n-C14:1) [cytosol] => ADP [cytosol] + H+ [cytosol] + Phosphate [cytosol] + Phosphatidylglycerol (ditetradec-7-enoyl, n-C14:1) [periplasm]. Phosphatidylglycerol transport via ABC system (n-C14:1, periplasm), encoded by WP_072898341.1 or WP_072902476.1.
- ATP [cytosol] + H2O [cytosol] + Phosphatidylglycerol (dihexadecanoyl, n-C16:0) [cytosol] => ADP [cytosol] + H+ [cytosol] + Phosphate [cytosol] + Phosphatidylglycerol (dihexadecanoyl, n-C16:0) [periplasm]. Phosphatidylglycerol transport via ABC system (n-C16:0, periplasm), encoded by WP_072898341.1 or WP_072902476.1.
- ATP [cytosol] + H2O [cytosol] + Phosphatidylglycerol (dihexadec-9-enoyl, n-C16:1) [cytosol] => ADP [cytosol] + H+ [cytosol] + Phosphate [cytosol] + Phosphatidylglycerol (dihexadec-9-enoyl, n-C16:1) [periplasm]. Phosphatidylglycerol transport via ABC system (n-C16:1, periplasm), encoded by WP_072898341.1 or WP_072902476.1.
- ATP [cytosol] + H2O [cytosol] + Phosphatidylglycerol (dioctadecanoyl, n-C18:0) [cytosol] => ADP [cytosol] + H+ [cytosol] + Phosphate [cytosol] + Phosphatidylglycerol (dioctadecanoyl, n-C18:0) [periplasm]. Phosphatidylglycerol transport via ABC system (n-C18:0, periplasm), encoded by WP_072898341.1 or WP_072902476.1.
- ATP [cytosol] + H2O [cytosol] + Phosphatidylglycerol (dioctadec-11-enoyl, n-C18:1) [cytosol] => ADP [cytosol] + H+ [cytosol] + Phosphate [cytosol] + Phosphatidylglycerol (dioctadec-11-enoyl, n-C18:1) [periplasm]. Phosphatidylglycerol transport via ABC system (n-C18:1, periplasm), encoded by WP_072898341.1 or WP_072902476.1.
- ATP [cytosol] + H2O [cytosol] + Phosphatidylglycerophosphate (didodecanoyl, n-C12:0) [cytosol] => ADP [cytosol] + H+ [cytosol] + Phosphate [cytosol] + Phosphatidylglycerophosphate (didodecanoyl, n-C12:0) [periplasm]. Phosphatidylglycerophosphate transport via ABC system (n-C12:0, periplasm), encoded by WP_072898341.1 or WP_072899706.1 or WP_072902476.1.
- ATP [cytosol] + H2O [cytosol] + Phosphatidylglycerophosphate (ditetradecanoyl, n-C14:0) [cytosol] => ADP [cytosol] + H+ [cytosol] + Phosphate [cytosol] + Phosphatidylglycerophosphate (ditetradecanoyl, n-C14:0) [periplasm]. Phosphatidylglycerophosphate transport via ABC system (n-C14:0, periplasm), encoded by WP_072898341.1 or WP_072902476.1.
- ATP [cytosol] + H2O [cytosol] + Phosphatidylglycerophosphate (ditetradec-7-enoyl, n-C14:1) [cytosol] => ADP [cytosol] + H+ [cytosol] + Phosphate [cytosol] + Phosphatidylglycerophosphate (ditetradec-7-enoyl, n-C14:1) [periplasm]. Phosphatidylglycerophosphate transport via ABC system (n-C14:1, periplasm), encoded by WP_072898341.1 or WP_072902476.1.
- ATP [cytosol] + H2O [cytosol] + Phosphatidylglycerophosphate (dihexadecanoyl, n-C16:0) [cytosol] => ADP [cytosol] + H+ [cytosol] + Phosphate [cytosol] + Phosphatidylglycerophosphate (dihexadecanoyl, n-C16:0) [periplasm]. Phosphatidylglycerophosphate transport via ABC system (n-C16:0, periplasm), encoded by WP_072898341.1 or WP_072899706.1 or WP_072902476.1.
- ATP [cytosol] + H2O [cytosol] + Phosphatidylglycerophosphate (dihexadec-9-enoyl, n-C16:1) [cytosol] => ADP [cytosol] + H+ [cytosol] + Phosphate [cytosol] + Phosphatidylglycerophosphate (dihexadec-9-enoyl, n-C16:1) [periplasm]. Phosphatidylglycerophosphate transport via ABC system (n-C16:1, periplasm), encoded by WP_072898341.1 or WP_072899706.1 or WP_072902476.1.
- ATP [cytosol] + H2O [cytosol] + Phosphatidylglycerophosphate (dioctadecanoyl, n-C18:0) [cytosol] => ADP [cytosol] + H+ [cytosol] + Phosphate [cytosol] + Phosphatidylglycerophosphate (dioctadecanoyl, n-C18:0) [periplasm]. Phosphatidylglycerophosphate transport via ABC system (n-C18:0, periplasm), encoded by WP_072898341.1 or WP_072899706.1 or WP_072902476.1.
- ATP [cytosol] + H2O [cytosol] + Phosphatidylglycerophosphate (dioctadec-11-enoyl, n-C18:1) [cytosol] => ADP [cytosol] + H+ [cytosol] + Phosphate [cytosol] + Phosphatidylglycerophosphate (dioctadec-11-enoyl, n-C18:1) [periplasm]. Phosphatidylglycerophosphate transport via ABC system (n-C18:1, periplasm), encoded by WP_072898341.1 or WP_072899706.1 or WP_072902476.1.
- H+ [periplasm] + Propionate (n-C3:0) [periplasm] => H+ [cytosol] + Propionate (n-C3:0) [cytosol]. H+/Propionate symporter (periplasm), no gene assigned.
- ATP [cytosol] + H2O [cytosol] + L-Proline [periplasm] => ADP [cytosol] + H+ [cytosol] + Phosphate [cytosol] + L-Proline [cytosol]. L-proline transport via ABC system (periplasm), encoded by WP_072902712.1 and WP_072902714.1 and WP_072902716.1 and WP_072902718.1.
- ATP [cytosol] + H2O [cytosol] + L-Prolinylglycine [periplasm] => ADP [cytosol] + H+ [cytosol] + Phosphate [cytosol] + L-Prolinylglycine [cytosol]. L-Prolinylglycine (Pro-Gly) transport via ABC system (periplasm), encoded by WP_072899799.1 and WP_072899800.1 and WP_072899801.1 and WP_072900183.1.
- ATP [cytosol] + H2O [cytosol] + Putrescine [periplasm] => ADP [cytosol] + H+ [cytosol] + Phosphate [cytosol] + Putrescine [cytosol]. Putrescine transport via ABC system (periplasm) (EC 3.6.3.31), encoded by WP_072899417.1 or (WP_072898419.1 and WP_072900207.1 and WP_072900208.1 and WP_072901221.1) or (WP_072899414.1 and WP_072899415.1 and WP_072899416.1 and WP_072899417.1) or (WP_072900207.1 and WP_072900208.1 and WP_072901215.1 and WP_072901221.1) or (WP_072900207.1 and WP_072900208.1 and WP_072901215.1 and WP_083526195.1).
- ATP [cytosol] + H2O [cytosol] + D-Ribose [periplasm] => ADP [cytosol] + H+ [cytosol] + Phosphate [cytosol] + D-Ribose [cytosol]. D-ribose transport via ABC system (periplasm) (EC 3.6.3.17), encoded by WP_072900096.1.
- ATP [cytosol] + H2O [cytosol] + Salmochelin-S4 [cytosol] => ADP [cytosol] + H+ [cytosol] + Phosphate [cytosol] + Salmochelin-S4 [periplasm]. Salmochelin S4 transport via ABC system periplasm, encoded by WP_083526316.1.
- ATP [cytosol] + H2O [cytosol] + Spermidine [periplasm] => ADP [cytosol] + H+ [cytosol] + Phosphate [cytosol] + Spermidine [cytosol]. Spermidine transport via ABC system (periplasm) (EC 3.6.3.31), encoded by WP_072899414.1 and WP_072899415.1 and WP_072899416.1 and WP_072899417.1.
- ATP [cytosol] + H2O [cytosol] + Sulfoacetate [periplasm] => ADP [cytosol] + H+ [cytosol] + Phosphate [cytosol] + Sulfoacetate [cytosol]. Sulfoacetate transport via ABC system (periplasm), no gene assigned.
- ATP [cytosol] + H2O [cytosol] + Taurine [periplasm] => ADP [cytosol] + H+ [cytosol] + Phosphate [cytosol] + Taurine [cytosol]. Taurine transport via ABC system (periplasm) (EC 3.6.3.36), encoded by WP_072900957.1 and WP_072901465.1 and WP_083526253.1.
- H+ [periplasm] + 4-Hydroxybenzoate [periplasm] <=> 4-Hydroxybenzoate [cytosol] + H+ [cytosol]. UHBZ1t LPAREN pp RPAREN, no gene assigned.
- ATP [cytosol] + H2O [cytosol] + L-Valine [periplasm] => ADP [cytosol] + H+ [cytosol] + Phosphate [cytosol] + L-Valine [cytosol]. L-valine transport via ABC system (periplasm), encoded by WP_072902712.1 and WP_072902714.1 and WP_072902716.1 and WP_072902718.1.
- ATP [cytosol] + H2O [cytosol] + D-Xylose [periplasm] => ADP [cytosol] + H+ [cytosol] + Phosphate [cytosol] + D-Xylose [cytosol]. D-xylose transport via ABC system (periplasm), encoded by WP_072900129.1 and WP_072902112.1 and WP_072902114.1.
- ATP [cytosol] + H2O [cytosol] + L-Arginine [periplasm] => ADP [cytosol] + L-Arginine [cytosol] + H+ [cytosol] + Phosphate [cytosol]. L-arginine transport via ABC system (periplasm) (EC 3.6.3.21), encoded by (WP_072899318.1 and WP_072899320.1) or (WP_072902712.1 and WP_072902714.1 and WP_072902716.1 and WP_072902718.1).
- L-Arginine [cytosol] + H+ [periplasm] => H+ [cytosol] + L-Arginine [periplasm]. L-arginine transport out via proton antiport (cytoplasm to periplasm), encoded by WP_072899248.1.
- H+ [periplasm] + D Arabinose [periplasm] => H+ [cytosol] + D Arabinose [cytosol]. D-arabinose transport via proton symport (periplasm), encoded by WP_072899072.1.
- H+ [periplasm] + D Arabinose [cytosol] => H+ [cytosol] + D Arabinose [periplasm]. D-arabinose transport via proton antiport (periplasm), encoded by WP_072902585.1.
- ATP [cytosol] + H2O [cytosol] + L-Lysine [periplasm] => ADP [cytosol] + H+ [cytosol] + L-Lysine [cytosol] + Phosphate [cytosol]. L-lysine transport via ABC system (periplasm) (EC 3.6.3.21), encoded by WP_072899318.1 and WP_072899320.1.
- L-Lysine [cytosol] + H+ [periplasm] => H+ [cytosol] + L-Lysine [periplasm]. L-lysine transport out via proton antiport (cytoplasm to periplasm), encoded by WP_072899248.1.
- H+ [periplasm] + Melibiose [periplasm] => H+ [cytosol] + Melibiose [cytosol]. Melibiose transport in via symport (periplasm), encoded by WP_072901644.1.
- Melibiose [cytosol] + H+ [periplasm] => H+ [cytosol] + Melibiose [periplasm]. Melibiose transport in via antiport (periplasm), no gene assigned.
- L-Threonine [cytosol] + H+ [periplasm] => H+ [cytosol] + L-Threonine [periplasm]. L-threonine efflux transport via proton antiport (periplasm), encoded by WP_072898859.1.
- H+ [periplasm] + L-Threonine [periplasm] <=> H+ [cytosol] + L-Threonine [cytosol]. L-threonine reversible transport via proton symport (periplasm), no gene assigned.

Genes: WP_072902892.1, WP_072899799.1, WP_072899800.1, WP_072899801.1, WP_072900183.1, WP_072899318.1, WP_072899320.1, WP_072902712.1, WP_072902714.1, WP_072902716.1, WP_072902718.1, WP_072899248.1, WP_072900957.1, WP_072901465.1, WP_083526253.1, WP_072900401.1, WP_072898518.1, WP_072899072.1, WP_072902585.1, WP_083526316.1, WP_072900921.1, WP_072900923.1, WP_072901455.1, WP_072901457.1, WP_072901692.1, WP_072901694.1, WP_072901696.1, WP_083526286.1, WP_072899126.1, WP_072899780.1, WP_072899783.1, WP_072899154.1, WP_072899256.1, WP_072898341.1, WP_072902476.1, WP_072901644.1, WP_072899706.1, WP_072899417.1, WP_072898419.1, WP_072900207.1, WP_072900208.1, WP_072901221.1, WP_072899414.1, WP_072899415.1, WP_072899416.1, WP_072901215.1, WP_083526195.1, WP_072900096.1, WP_072898859.1, WP_072900129.1, WP_072902112.1, WP_072902114.1